Glycolysis / Gluconeogenesis - Vespula pensylvanica (western yellowjacket)
KEGG pathway vps00010
Organism: Vespula pensylvanica (western yellowjacket) (Eukaryotes > Animals > Insects > Hymenoptera)
Projected from a reference pathway through KEGG orthologs, so not all of it need apply to this organism.
Class: Metabolism > Carbohydrate metabolism

Glycolysis is the process of converting glucose into pyruvate and generating small amounts of ATP (energy) and NADH (reducing power). It is a central pathway that produces important precursor metabolites: six-carbon compounds of glucose-6P and fructose-6P and three-carbon compounds of glycerone-P, glyceraldehyde-3P, glycerate-3P, phosphoenolpyruvate, and pyruvate. Acetyl-CoA, another important precursor metabolite, is produced by oxidative decarboxylation of pyruvate. When the enzyme genes of this pathway are examined in completely sequenced genomes, the reaction steps of three-carbon compounds from glycerone-P to pyruvate form a conserved core module, which is found in almost all organisms and which sometimes contains operon structures in bacterial genomes. Gluconeogenesis is a synthesis pathway of glucose from noncarbohydrate precursors. It is essentially a reversal of glycolysis with minor variations of alternative paths.

Glycolysis (Embden-Meyerhof pathway), glucose => pyruvate (module M00001, complete in this genome)
(1) alpha-D-Glucose => alpha-D-Glucose 6-phosphate. ATP + alpha-D-Glucose <=> ADP + alpha-D-Glucose 6-phosphate (R01786, EC 2.7.1.1). Catalysed by hexokinase: Hex-A (122627211), 122631726. Alternatively: alpha-D-Glucose + ADP <=> alpha-D-Glucose 6-phosphate + AMP (R09085, EC 2.7.1.147). Catalysed by ADP-dependent glucokinase: 122634118.
(2) alpha-D-Glucose 6-phosphate <=> D-Fructose 6-phosphate (R13199, EC 5.3.1.9). Catalysed by glucose-6-phosphate isomerase: Pgi (122637117).
(3) D-Fructose 6-phosphate => D-Fructose 1,6-bisphosphate. ATP + D-Fructose 6-phosphate <=> ADP + D-Fructose 1,6-bisphosphate (R00756, EC 2.7.1.11). Catalysed by 6-phosphofructokinase 1: Pfk (122631001).
(4) D-Fructose 1,6-bisphosphate <=> Glycerone phosphate + D-Glyceraldehyde 3-phosphate (R01068, EC 4.1.2.13). Catalysed by fructose-bisphosphate aldolase, class I: Ald1 (122630385), 122630696.
(5) Glycerone phosphate <=> D-Glyceraldehyde 3-phosphate. D-Glyceraldehyde 3-phosphate <=> Glycerone phosphate (R01015, EC 5.3.1.1). Catalysed by triosephosphate isomerase (TIM): Tpi (122633565).
(6) D-Glyceraldehyde 3-phosphate <=> 3-Phospho-D-glyceroyl phosphate. D-Glyceraldehyde 3-phosphate + Orthophosphate + NAD+ <=> 3-Phospho-D-glyceroyl phosphate + NADH + H+ (R01061, EC 1.2.1.12). Catalysed by glyceraldehyde 3-phosphate dehydrogenase (phosphorylating): 122630300, 122630301.
(7) 3-Phospho-D-glyceroyl phosphate <=> 3-Phospho-D-glycerate. ATP + 3-Phospho-D-glycerate <=> ADP + 3-Phospho-D-glyceroyl phosphate (R01512, EC 2.7.2.3). Catalysed by phosphoglycerate kinase: Pgk (122637745).
(8) 3-Phospho-D-glycerate <=> 2-Phospho-D-glycerate. 2-Phospho-D-glycerate <=> 3-Phospho-D-glycerate (R01518, EC 5.4.2.11). Catalysed by 2,3-bisphosphoglycerate-dependent phosphoglycerate mutase: Pglym78 (122635889).
(9) 2-Phospho-D-glycerate <=> Phosphoenolpyruvate. 2-Phospho-D-glycerate <=> Phosphoenolpyruvate + H2O (R00658, EC 4.2.1.11). Catalysed by enolase 1/2/3: Eno (122632193), 122634091.
(10) Phosphoenolpyruvate => Pyruvate. ATP + Pyruvate <=> ADP + Phosphoenolpyruvate (R00200, EC 2.7.1.40). Catalysed by pyruvate kinase: 122636414, 122636416.

Gluconeogenesis, oxaloacetate => fructose-6P (module M00003, complete in this genome)
(1) Oxaloacetate => Phosphoenolpyruvate. GTP + Oxaloacetate <=> GDP + Phosphoenolpyruvate + CO2 (R00431, EC 4.1.1.32). Catalysed by phosphoenolpyruvate carboxykinase (GTP): 122626873. Alternatively: ITP + Oxaloacetate <=> IDP + Phosphoenolpyruvate + CO2 (R00726, EC 4.1.1.32). Catalysed by phosphoenolpyruvate carboxykinase (GTP): 122626873.
(2) Phosphoenolpyruvate <=> 2-Phospho-D-glycerate. Reaction R00658 (Eno, 122634091), as in step 9 of module M00001.
(3) 2-Phospho-D-glycerate <=> 3-Phospho-D-glycerate. Reaction R01518 (Pglym78), as in step 8 of module M00001.
(4) 3-Phospho-D-glycerate <=> 3-Phospho-D-glyceroyl phosphate. Reaction R01512 (Pgk), as in step 7 of module M00001.
(5) 3-Phospho-D-glyceroyl phosphate <=> D-Glyceraldehyde 3-phosphate. Reaction R01061 (122630300, 122630301), as in step 6 of module M00001.
(6) D-Glyceraldehyde 3-phosphate <=> Glycerone phosphate. Reaction R01015 (Tpi), as in step 5 of module M00001.
(7) Glycerone phosphate + D-Glyceraldehyde 3-phosphate <=> D-Fructose 1,6-bisphosphate. Reaction R01068 (Ald1, 122630696), as in step 4 of module M00001.
(8) D-Fructose 1,6-bisphosphate => D-Fructose 6-phosphate. D-Fructose 1,6-bisphosphate + H2O <=> D-Fructose 6-phosphate + Orthophosphate (R00762, EC 3.1.3.11). Catalysed by fructose-1,6-bisphosphatase I: fbp (122626861).

Pyruvate oxidation, pyruvate => acetyl-CoA (module M00307, complete in this genome)
(1) Pyruvate + Thiamin diphosphate => 2-(alpha-Hydroxyethyl)thiamine diphosphate. Pyruvate + Thiamin diphosphate <=> 2-(alpha-Hydroxyethyl)thiamine diphosphate + CO2 (R00014, EC 1.2.4.1). Catalysed by pyruvate dehydrogenase E1 component subunit alpha: 122628500; pyruvate dehydrogenase E1 component subunit beta: 122632222, Pdhb (122635158).
(2) 2-(alpha-Hydroxyethyl)thiamine diphosphate + Enzyme N6-(lipoyl)lysine <=> [Dihydrolipoyllysine-residue acetyltransferase] S-acetyldihydrolipoyllysine + Thiamin diphosphate (R03270, EC 1.2.4.1). Catalysed by pyruvate dehydrogenase E1 component subunit alpha: 122628500; pyruvate dehydrogenase E1 component subunit beta: 122632222, Pdhb.
(3) [Dihydrolipoyllysine-residue acetyltransferase] S-acetyldihydrolipoyllysine <=> Acetyl-CoA + Enzyme N6-(dihydrolipoyl)lysine. Acetyl-CoA + Enzyme N6-(dihydrolipoyl)lysine <=> CoA + [Dihydrolipoyllysine-residue acetyltransferase] S-acetyldihydrolipoyllysine (R02569, EC 2.3.1.12). Catalysed by pyruvate dehydrogenase E2 component (dihydrolipoyllysine-residue acetyltransferase): 122634150, muc (122635884).
- Alternative to steps 1-3: Pyruvate => Acetyl-CoA. Pyruvate + CoA + NAD+ <=> Acetyl-CoA + CO2 + NADH + H+ (R00209, EC 1.2.1.104). Catalysed by pyruvate dehydrogenase E1 component subunit alpha: 122628500; pyruvate dehydrogenase E1 component subunit beta: 122632222, Pdhb; dihydrolipoyl dehydrogenase: 122635787; pyruvate dehydrogenase E2 component (dihydrolipoyllysine-residue acetyltransferase): 122634150, muc.
(4) Enzyme N6-(dihydrolipoyl)lysine <=> Enzyme N6-(lipoyl)lysine. Enzyme N6-(dihydrolipoyl)lysine + NAD+ <=> Enzyme N6-(lipoyl)lysine + NADH + H+ (R07618, EC 1.8.1.4). Catalysed by dihydrolipoyl dehydrogenase: 122635787.

Further reactions
- alpha-D-Glucose <=> beta-D-Glucose (R01602, EC 5.1.3.3). Catalysed by aldose 1-epimerase: 122630938, 122631528, 122633494.
- beta-D-Glucose => beta-D-Glucose 6-phosphate. ATP + beta-D-Glucose <=> ADP + beta-D-Glucose 6-phosphate (R01600, EC 2.7.1.1). Catalysed by hexokinase: Hex-A, 122631726.
- beta-D-Glucose <=> beta-D-Glucose 6-phosphate. beta-D-Glucose + ADP <=> beta-D-Glucose 6-phosphate + AMP (R09086, EC 2.7.1.147). Catalysed by ADP-dependent glucokinase: 122634118.
- alpha-D-Glucose 6-phosphate <=> beta-D-Glucose 6-phosphate (R02739, EC 5.1.3.15, 5.3.1.9). Catalysed by glucose-6-phosphate 1-epimerase: 122632703; glucose-6-phosphate isomerase: Pgi.
- alpha-D-Glucose 6-phosphate <=> beta-D-Fructose 6-phosphate (R02740, EC 5.3.1.9). Catalysed by glucose-6-phosphate isomerase: Pgi.
- 2,3-Bisphospho-D-glycerate => 2-Phospho-D-glycerate. 2,3-Bisphospho-D-glycerate + H2O <=> 2-Phospho-D-glycerate + Orthophosphate (R09532, EC 3.1.3.80). Catalysed by multiple inositol-polyphosphate phosphatase / 2,3-bisphosphoglycerate 3-phosphatase: 122636939.
- Acetate => Acetyl-CoA. ATP + Acetate + CoA <=> AMP + Diphosphate + Acetyl-CoA (R00235, EC 6.2.1.1). Catalysed by acetyl-CoA synthetase: AcCoAS (122634090).
- Acetaldehyde <=> Acetate. Acetaldehyde + NAD+ + H2O <=> Acetate + NADH + H+ (R00710, EC 1.2.1.3). Catalysed by aldehyde dehydrogenase (NAD+): 122628916, Aldh (122634563); aldehyde dehydrogenase family 7 member A1: Aldh7A1 (122631667).
- Acetaldehyde <=> Acetate. Acetaldehyde + NADP+ + H2O <=> Acetate + NADPH + H+ (R00711, EC 1.2.1.5). Catalysed by aldehyde dehydrogenase (NAD(P)+): Aldh-III (122630857).
- (S)-Lactate <=> Pyruvate. (S)-Lactate + NAD+ <=> Pyruvate + NADH + H+ (R00703, EC 1.1.1.27). Catalysed by L-lactate dehydrogenase: 122635840, 122635841, 122636229, 122636230.
- Ethanol <=> Acetaldehyde. Ethanol + NADP+ <=> Acetaldehyde + NADPH + H+ (R00746, EC 1.1.1.2). Catalysed by alcohol dehydrogenase (NADP+): 122630209, 122630540.
- Ethanol <=> Acetaldehyde. Ethanol + NAD+ <=> Acetaldehyde + NADH + H+ (R00754, EC 1.1.1.1). Catalysed by S-(hydroxymethyl)glutathione dehydrogenase / alcohol dehydrogenase: Fdh (122633457).
- D-Glucose 1-phosphate <=> alpha-D-Glucose 6-phosphate (R00959, EC 5.4.2.2). Catalysed by phosphoglucomutase: Pgm1 (122633879); phosphoglucomutase / phosphopentomutase: Pgm2a (122637467).

Compounds on the reference map, across all species
Pyruvate; Acetyl-CoA; D-Glucose; Acetate; Oxaloacetate; Thiamin diphosphate; Phosphoenolpyruvate; Acetaldehyde; D-Fructose 6-phosphate; D-Glucose 1-phosphate; Glycerone phosphate; D-Glyceraldehyde 3-phosphate; (S)-Lactate; 3-Phospho-D-glycerate; beta-D-Glucose; 3-Phospho-D-glyceroyl phosphate; alpha-D-Glucose; D-Fructose 1,6-bisphosphate; Ethanol; 2-Phospho-D-glycerate; alpha-D-Glucose 6-phosphate; 2,3-Bisphospho-D-glycerate; beta-D-Glucose 6-phosphate; Salicin; 2-(alpha-Hydroxyethyl)thiamine diphosphate; Arbutin; Arbutin 6-phosphate; Salicin 6-phosphate; Enzyme N6-(lipoyl)lysine; Enzyme N6-(dihydrolipoyl)lysine; [Dihydrolipoyllysine-residue acetyltransferase] S-acetyldihydrolipoyllysine

Modules complete in this genome
- Glycolysis, core module involving three-carbon compounds (M00002)
- Gluconeogenesis, oxaloacetate => fructose-6P (M00003)
- Glycolysis (Embden-Meyerhof pathway), glucose => pyruvate (M00001)
- Pyruvate oxidation, pyruvate => acetyl-CoA (M00307)

Related pathways
- Citrate cycle (TCA cycle); Pentose phosphate pathway; Starch and sucrose metabolism; Pyruvate metabolism; Propanoate metabolism
